Archaella in Marivivens JLT3646

Genome GCF_001908835.1 (Alphaproteobacteria); 1 of 14 orthologous groups present.

- AbfR1, Transcriptional regulator of archaellar biosynthesis/biofilm formation AfbR (COG3355): BSK21_RS15450 (WP_074039083.1, 123 aa)
Not found in this genome: ArlA (COG1681), ArlJ (COG1955), ArlH (COG2874), ArlD (COG3351), ArlC (COG3352), ArlF (COG3353), ArlG (COG3354), ArnR (COG4742), ArlK (COG6082), ArlX (COG6090), CheF (COG2469), EarA (COG3373), TbsP (COG6084)
